A KEGG organism pathway
Organism: Actinia tenebrosa (Australian red waratah sea anemone) (Eukaryotes > Animals > other Eumetazoa > Cnidarians)
Projected from a reference pathway through KEGG orthologs, so not all of it need apply to this organism.

## Reaction sequence 1 (genes listed for only part of it)
(1) L-Glutamate => 4-Aminobutanoate. Reaction R00261. No gene is listed for this step.
(2) 4-Aminobutanoate <=> Succinate semialdehyde. 4-Aminobutanoate + 2-Oxoglutarate <=> Succinate semialdehyde + L-Glutamate (R01648, EC 2.6.1.19). Catalysed by 4-aminobutyrate aminotransferase / (S)-3-amino-2-methylpropionate transaminase: 116302375, 116302379.
(3) Succinate semialdehyde => Succinate. Succinate semialdehyde + NAD+ + H2O <=> Succinate + NADH + H+ (R00713, EC 1.2.1.24). Catalysed by succinate-semialdehyde dehydrogenase: 116301406.

## Further reactions
* L-Glutamate <=> Ammonia + 2-Oxoglutarate. L-Glutamate + NAD+ + H2O <=> 2-Oxoglutarate + Ammonia + NADH + H+ (R00243, EC 1.4.1.3). Catalysed by glutamate dehydrogenase (NAD(P)+): 116298534.
* L-Glutamate <=> Ammonia + 2-Oxoglutarate. L-Glutamate + NADP+ + H2O <=> 2-Oxoglutarate + Ammonia + NADPH + H+ (R00248, EC 1.4.1.3, 1.4.1.4). Catalysed by glutamate dehydrogenase (NAD(P)+): 116298534; glutamate dehydrogenase (NADP+): 116301251, 116302216.
* L-Glutamate => L-Glutamine. ATP + L-Glutamate + Ammonia <=> ADP + Orthophosphate + L-Glutamine (R00253, EC 6.3.1.2). Catalysed by glutamine synthetase: 116301296.
* L-Glutamine => Ammonia + L-Glutamate. L-Glutamine + H2O <=> L-Glutamate + Ammonia (R00256, EC 6.3.5.5). Catalysed by carbamoyl-phosphate synthase / aspartate carbamoyltransferase / dihydroorotase: 116308028.
* Ammonia => Carbamoyl phosphate. 2 ATP + Ammonia + CO2 + H2O <=> 2 ADP + Orthophosphate + Carbamoyl phosphate (R00149, EC 6.3.4.16). Catalysed by carbamoyl-phosphate synthase (ammonia): 116288266.
* L-Glutamine => Carbamoyl phosphate. 2 ATP + L-Glutamine + HCO3- + H2O <=> 2 ADP + Orthophosphate + L-Glutamate + Carbamoyl phosphate (R00575, EC 6.3.5.5). Catalysed by carbamoyl-phosphate synthase / aspartate carbamoyltransferase / dihydroorotase: 116308028.
* 2-Oxoglutaramate => 2-Oxoglutarate. 2-Oxoglutaramate + H2O <=> 2-Oxoglutarate + Ammonia (R00269, EC 3.5.1.3). Catalysed by omega-amidase: 116303777.
* L-Glutamine => D-Glucosamine 6-phosphate. L-Glutamine + D-Fructose 6-phosphate <=> L-Glutamate + D-Glucosamine 6-phosphate (R00768, EC 2.6.1.16). Catalysed by glutamine---fructose-6-phosphate transaminase (isomerizing): 116298194.
* L-Glutamine => 5-Phosphoribosylamine. 5-Phosphoribosylamine + Diphosphate + L-Glutamate <=> L-Glutamine + 5-Phospho-alpha-D-ribose 1-diphosphate + H2O (R01072, EC 2.4.2.14). Catalysed by amidophosphoribosyltransferase: 116293641.
* (S)-1-Pyrroline-5-carboxylate <=> L-Glutamate. (S)-1-Pyrroline-5-carboxylate + NAD+ + 2 H2O <=> L-Glutamate + NADH + H+ (R00707, EC 1.2.1.88). Catalysed by 1-pyrroline-5-carboxylate dehydrogenase: 116293545.
* (S)-1-Pyrroline-5-carboxylate <=> L-Glutamate. (S)-1-Pyrroline-5-carboxylate + NADP+ + 2 H2O <=> L-Glutamate + NADPH + H+ (R00708, EC 1.2.1.88). Catalysed by 1-pyrroline-5-carboxylate dehydrogenase: 116293545.
* L-Alanine <=> Pyruvate. L-Alanine + 2-Oxoglutarate <=> Pyruvate + L-Glutamate (R00258, EC 2.6.1.2). Catalysed by alanine transaminase: 116298070, 116300404.
* L-Alanine => Pyruvate. L-Alanine + Glyoxylate <=> Pyruvate + Glycine (R00369, EC 2.6.1.44). Catalysed by alanine-glyoxylate transaminase / (R)-3-amino-2-methylpropionate-pyruvate transaminase: 116306337; alanine-glyoxylate transaminase / serine-glyoxylate transaminase / serine-pyruvate transaminase: 116300507.
* 2-Oxosuccinamate => Oxaloacetate. 2-Oxosuccinamate + H2O <=> Oxaloacetate + Ammonia (R00348, EC 3.5.1.3). Catalysed by omega-amidase: 116303777.
* L-Aspartate <=> Oxaloacetate. L-Aspartate + 2-Oxoglutarate <=> Oxaloacetate + L-Glutamate (R00355, EC 2.6.1.1). Catalysed by aspartate aminotransferase, cytoplasmic: 116291719; aspartate aminotransferase, mitochondrial: 116288528.
* L-Asparagine => L-Aspartate. L-Asparagine + H2O <=> L-Aspartate + Ammonia (R00485, EC 3.5.1.1). Catalysed by L-asparaginase / beta-aspartyl-peptidase: 116296602, 116297748.
* N-Acetyl-L-aspartate => L-Aspartate. N-Acetyl-L-aspartate + H2O <=> Acetate + L-Aspartate (R00488, EC 3.5.1.15). Catalysed by aspartoacylase: 116305905.
* L-Aspartate <=> L-Asparagine. ATP + L-Aspartate + L-Glutamine + H2O <=> AMP + Diphosphate + L-Asparagine + L-Glutamate (R00578, EC 6.3.5.4). Catalysed by asparagine synthase (glutamine-hydrolysing): 116301825.
* L-Aspartate => N6-(1,2-Dicarboxyethyl)-AMP. GTP + IMP + L-Aspartate <=> GDP + Orthophosphate + N6-(1,2-Dicarboxyethyl)-AMP (R01135, EC 6.3.4.4). Catalysed by adenylosuccinate synthase: 116300533.
* N6-(1,2-Dicarboxyethyl)-AMP => Fumarate. N6-(1,2-Dicarboxyethyl)-AMP <=> Fumarate + AMP (R01083, EC 4.3.2.2). Catalysed by adenylosuccinate lyase: 116302052.
* L-Aspartate => N-Carbamoyl-L-aspartate. Carbamoyl phosphate + L-Aspartate <=> Orthophosphate + N-Carbamoyl-L-aspartate (R01397, EC 2.1.3.2). Catalysed by carbamoyl-phosphate synthase / aspartate carbamoyltransferase / dihydroorotase: 116308028.
* L-Aspartate => N-(L-Arginino)succinate. ATP + L-Citrulline + L-Aspartate <=> AMP + Diphosphate + N-(L-Arginino)succinate (R01954, EC 6.3.4.5). Catalysed by argininosuccinate synthase: 116307086.
* N-(L-Arginino)succinate => Fumarate. N-(L-Arginino)succinate <=> Fumarate + L-Arginine (R01086, EC 4.3.2.1). Catalysed by argininosuccinate lyase: 116299954.
* N-Acetylaspartylglutamate => N-Acetyl-L-aspartate. N-Acetylaspartylglutamate + H2O <=> N-Acetyl-L-aspartate + L-Glutamate (R10687, EC 3.4.17.21). Catalysed by glutamate carboxypeptidase II (folate hydrolase 1): 116303584, 116304238, 116287417, 116305801, 116299244, 116299245, 116299362.
* N-Acetylaspartylglutamylglutamate => N-Acetylaspartylglutamate. N-Acetylaspartylglutamylglutamate + H2O <=> N-Acetylaspartylglutamate + L-Glutamate (R10688, EC 3.4.17.21). Catalysed by glutamate carboxypeptidase II (folate hydrolase 1): 116303584, 116304238, 116287417, 116305801, 116299244, 116299245, 116299362.

The pathway described above: Alanine, aspartate and glutamate metabolism - Actinia tenebrosa (Australian red waratah sea anemone)
KEGG pathway aten00250
Class: Metabolism > Amino acid metabolism
